A KEGG organism pathway
Organism: Oceanobacillus oncorhynchi (Prokaryotes > Bacteria > Bacilli > Oceanobacillus)
Genes are placed on KEGG's reference pathway by orthology. The organism may not use every step.

## Reactions
- Penicillin => 6-Aminopenicillanate. Penicillin + H2O <=> Carboxylate + 6-Aminopenicillanate (R02170, EC 3.5.1.11). Catalysed by penicillin G amidase: NP440_21955.
- Penicillin => Penicilloic acid. Penicillin + H2O <=> Penicilloic acid (R06363, EC 3.5.2.6). Catalysed by beta-lactamase class A: bla (NP440_02615).

Name of this pathway: Penicillin and cephalosporin biosynthesis - Oceanobacillus oncorhynchi
KEGG pathway oon00311
Class: Metabolism > Biosynthesis of other secondary metabolites
